# RNA biosynthesis > RNA polymerase II-dependent transcription > transcription initiation > SNAP snRNA transcription factor complex > component SNAPC4

Organism: Zea mays
Source: MapMan bin assignment (MapMan store resource 537)

Genes assigned to this bin (1):
- LOC103631936 (myb domain protein 4r1)

Identifier: 15.3.3.7.3
Parent bin: RNA biosynthesis > RNA polymerase II-dependent transcription > transcription initiation > SNAP snRNA transcription factor complex
